KRT1: predicted functional interactions
Reactome functional interaction network. Organism: Homo sapiens.

KRT1 has a predicted functional interaction (classifier score) with IVL (0.90), KRT2 (0.94), KRT5 (0.92), KRT77 (0.95), LORICRIN (0.94), SFN (0.89).